Organism: Glutamicibacter mishrai. Proteins placed by automatic annotation (unreviewed entries).

Sub-pathway: heme O from protoheme
Step 1 of 1: heme o synthase (EC 2.5.1.141). Genes: ctaB (D3791_00850, A0A6H0SE48)
  heme b + (2E,6E)-farnesyl diphosphate + H2O = Fe(II)-heme o + diphosphate [RHEA:28070]

Pathway: heme O biosynthesis (porphyrin-containing compound metabolism) in Glutamicibacter mishrai.
